Organism: Agromyces aureus. Proteins placed by automatic annotation (unreviewed entries).

Sub-pathway: L-seryl-tRNA(Sec) from L-serine and tRNA(Sec)
Step 1 of 1: serine--tRNA ligase (EC 6.1.1.11). Genes: serS (ATC03_01355, A0A191WBN9)
  tRNA(Ser) + L-serine + ATP = L-seryl-tRNA(Ser) + AMP + diphosphate + H(+) [RHEA:12292]
  tRNA(Sec) + L-serine + ATP = L-seryl-tRNA(Sec) + AMP + diphosphate + H(+) [RHEA:42580]

Pathway: selenocysteinyl-tRNA(Sec) biosynthesis (aminoacyl-trna biosynthesis) in Agromyces aureus.
